MapMan bin: Amino acid metabolism > biosynthesis > serine family > cysteine > serine O-acetyltransferase (SAT)
Species: Carica papaya
Database: MapMan bin assignment (PLAZA 5.0)
Identifier: 4.1.4.2.1
Parent bin: Amino acid metabolism > biosynthesis > serine family > cysteine

Genes assigned to this bin (4):
Cpa.g.sc55.185 Cpa.g.sc12.177 Cpa.g.sc7.240 Cpa.g.sc27.251
